Pathway: Folate biosynthesis - Henckelia pumila
KEGG pathway hpum00790
Organism: Henckelia pumila (Eukaryotes > Plants > Eudicots > African violet family)
Derived from the reference map by orthology, which does not show that the pathway is active here.
Only part of this genome's gene assignments is listed here.
Class: Metabolism > Metabolism of cofactors and vitamins

Reactions
7,8-Dihydroneopterin => 6-(Hydroxymethyl)-7,8-dihydropterin. 7,8-Dihydroneopterin <=> Glycolaldehyde + 6-(Hydroxymethyl)-7,8-dihydropterin (R03504, EC 4.1.2.25). Catalysed by 7,8-dihydroneopterin aldolase/epimerase/oxygenase: 140884504.
Dihydropteroate => Dihydrofolate. ATP + Dihydropteroate + L-Glutamate <=> ADP + Orthophosphate + Dihydrofolate (R02237, EC 6.3.2.17). Catalysed by folylpolyglutamate synthase: 140886747.
GTP => 2,5-Diamino-6-(5-phospho-D-ribosylamino)pyrimidin-4(3H)-one. GTP + 4 H2O <=> Formate + 2,5-Diamino-6-(5-phospho-D-ribosylamino)pyrimidin-4(3H)-one + 2 Orthophosphate (R00425, EC 3.5.4.25). Catalysed by 3,4-dihydroxy 2-butanone 4-phosphate synthase / GTP cyclohydrolase II: 140887503.
GTP => (8S)-3',8-Cyclo-7,8-dihydroguanosine 5'-triphosphate. GTP + S-Adenosyl-L-methionine + Reduced acceptor <=> (8S)-3',8-Cyclo-7,8-dihydroguanosine 5'-triphosphate + 5'-Deoxyadenosine + L-Methionine + Acceptor (R09394, EC 4.1.99.22). Catalysed by GTP 3',8-cyclase: 140887498.
Molybdopterin => Adenylated molybdopterin. ATP + Molybdopterin <=> Diphosphate + Adenylated molybdopterin (R09726, EC 2.7.7.75). Catalysed by gephyrin: 140879223.
Adenylated molybdopterin => Molybdoenzyme molybdenum cofactor. Adenylated molybdopterin + Molybdate <=> Molybdoenzyme molybdenum cofactor + AMP + H2O (R09735, EC 2.10.1.1). Catalysed by gephyrin: 140879223.
7,8-Dihydroneopterin => 7,8-Dihydroxanthopterin. 7,8-Dihydroneopterin + Oxygen <=> 7,8-Dihydroxanthopterin + Formate + Glycolaldehyde (R11037, EC 1.13.11.81). Catalysed by 7,8-dihydroneopterin aldolase/epimerase/oxygenase: 140884504.
7,8-Dihydroneopterin <=> 7,8-Dihydromonapterin (R11073, EC 5.1.99.8). Catalysed by 7,8-dihydroneopterin aldolase/epimerase/oxygenase: 140884504.
Tetrahydrofolate <=> THF-L-glutamate. ATP + Tetrahydrofolate + L-Glutamate <=> ADP + Orthophosphate + THF-L-glutamate (R00942, EC 6.3.2.17). Catalysed by folylpolyglutamate synthase: 140886747.
Molybdoenzyme molybdenum cofactor => Thio-molybdenum cofactor. Molybdoenzyme molybdenum cofactor + L-Cysteine + Reduced acceptor + H+ <=> Thio-molybdenum cofactor + L-Alanine + H2O + Acceptor (R11583, EC 2.8.1.9). Catalysed by molybdenum cofactor sulfurtransferase: 140886719.
Chorismate => 4-Amino-4-deoxychorismate. Chorismate + L-Glutamine <=> 4-Amino-4-deoxychorismate + L-Glutamate (R01716, EC 2.6.1.85). Catalysed by para-aminobenzoate synthetase: 140882318.
4-Amino-4-deoxychorismate => 4-Aminobenzoate. 4-Amino-4-deoxychorismate <=> 4-Aminobenzoate + Pyruvate (R05553, EC 4.1.3.38). Catalysed by 4-amino-4-deoxychorismate lyase: 140866250.
THF-polyglutamate <=> THF-polyglutamate. ATP + THF-polyglutamate(n) + L-Glutamate <=> ADP + Orthophosphate + THF-polyglutamate(n+1) (R04241, EC 6.3.2.17). Catalysed by folylpolyglutamate synthase: 140886747.
